# Valine, leucine and isoleucine degradation - Moraxella nasicaprae
KEGG pathway mnc00280
Organism: Moraxella nasicaprae (Prokaryotes > Bacteria > other Gammaproteobacteria > Moraxella)
Derived from the reference map by orthology, which does not show that the pathway is active here.
Class: Metabolism > Amino acid metabolism

[Reactions]
L-Leucine <=> 4-Methyl-2-oxopentanoate. L-Leucine + 2-Oxoglutarate <=> 4-Methyl-2-oxopentanoate + L-Glutamate (R01090, EC 2.6.1.42). Catalysed by branched-chain amino acid aminotransferase: LU297_00060.
Enzyme N6-(dihydrolipoyl)lysine => Enzyme N6-(lipoyl)lysine. Enzyme N6-(dihydrolipoyl)lysine + NAD+ <=> Enzyme N6-(lipoyl)lysine + NADH + H+ (R07618, EC 1.8.1.4). Catalysed by dihydrolipoyl dehydrogenase: lpdA (LU297_05790).
2-Methylbut-2-enoyl-CoA => (2S,3S)-3-Hydroxy-2-methylbutanoyl-CoA. (2S,3S)-3-Hydroxy-2-methylbutanoyl-CoA <=> 2-Methylbut-2-enoyl-CoA + H2O (R04204, EC 4.2.1.17). Catalysed by 3-hydroxyacyl-CoA dehydrogenase / enoyl-CoA hydratase / 3-hydroxybutyryl-CoA epimerase / enoyl-CoA isomerase: fadB (LU297_05835).
(2S,3S)-3-Hydroxy-2-methylbutanoyl-CoA <=> 2-Methylacetoacetyl-CoA. (2S,3S)-3-Hydroxy-2-methylbutanoyl-CoA + NAD+ <=> 2-Methylacetoacetyl-CoA + NADH + H+ (R04203, EC 1.1.1.35). Catalysed by 3-hydroxyacyl-CoA dehydrogenase / enoyl-CoA hydratase / 3-hydroxybutyryl-CoA epimerase / enoyl-CoA isomerase: fadB.
2-Methylacetoacetyl-CoA => Propanoyl-CoA + Acetyl-CoA. Propanoyl-CoA + Acetyl-CoA <=> CoA + 2-Methylacetoacetyl-CoA (R00927, EC 2.3.1.16). Catalysed by acetyl-CoA acyltransferase: fadA (LU297_05840).
Acetyl-CoA <=> Acetoacetyl-CoA. 2 Acetyl-CoA <=> CoA + Acetoacetyl-CoA (R00238, EC 2.3.1.16, 2.3.1.9). Catalysed by acetyl-CoA C-acetyltransferase: LU297_00735, LU297_01665; acetyl-CoA acyltransferase: fadA.
2-Methylprop-2-enoyl-CoA => (S)-3-Hydroxyisobutyryl-CoA. 2-Methylprop-2-enoyl-CoA + H2O <=> (S)-3-Hydroxyisobutyryl-CoA (R04224, EC 4.2.1.17). Catalysed by 3-hydroxyacyl-CoA dehydrogenase / enoyl-CoA hydratase / 3-hydroxybutyryl-CoA epimerase / enoyl-CoA isomerase: fadB.
(S)-Methylmalonate semialdehyde => Methylmalonate. (S)-Methylmalonate semialdehyde + NAD+ + H2O <=> Methylmalonate + NADH + H+ (R03869, EC 1.2.1.3). Catalysed by aldehyde dehydrogenase (NAD+): LU297_02180.
3-Methylcrotonyl-CoA <=> 3-Hydroxyisovaleryl-CoA. 3-Hydroxyisovaleryl-CoA <=> 3-Methylcrotonyl-CoA + H2O (R04137, EC 4.2.1.17). Catalysed by 3-hydroxyacyl-CoA dehydrogenase / enoyl-CoA hydratase / 3-hydroxybutyryl-CoA epimerase / enoyl-CoA isomerase: fadB.
Acetoacetate <=> Acetoacetyl-CoA. Succinyl-CoA + Acetoacetate <=> Succinate + Acetoacetyl-CoA (R00410, EC 2.8.3.5). Catalysed by 3-oxoacid CoA-transferase subunit A: LU297_00750; 3-oxoacid CoA-transferase subunit B: LU297_00745.
L-Valine <=> 3-Methyl-2-oxobutanoic acid. L-Valine + 2-Oxoglutarate <=> 3-Methyl-2-oxobutanoic acid + L-Glutamate (R01214, EC 2.6.1.42). Catalysed by branched-chain amino acid aminotransferase: LU297_00060.
L-Isoleucine <=> (S)-3-Methyl-2-oxopentanoic acid. L-Isoleucine + 2-Oxoglutarate <=> (S)-3-Methyl-2-oxopentanoic acid + L-Glutamate (R02199, EC 2.6.1.42). Catalysed by branched-chain amino acid aminotransferase: LU297_00060.
